Pathway: Chloroalkane and chloroalkene degradation - Bartonella machadoae
KEGG pathway bmac00625
Organism: Bartonella machadoae (Prokaryotes > Bacteria > Alphaproteobacteria > Bartonella)
Projected from a reference pathway through KEGG orthologs, so not all of it need apply to this organism.
Class: Metabolism > Xenobiotics biodegradation and metabolism

Reactions:
  Chloroacetaldehyde => Chloroacetic acid. Chloroacetaldehyde + NAD+ + H2O <=> Chloroacetic acid + NADH + H+ (R05286, EC 1.2.1.3). Catalysed by aldehyde dehydrogenase (NAD+): LNM86_01865.
  trans-3-Chloroallyl aldehyde => trans-3-Chloroacrylic acid. trans-3-Chloroallyl aldehyde + H2O <=> trans-3-Chloroacrylic acid + 2 H+ (R05237, EC 1.2.1.3). Catalysed by aldehyde dehydrogenase (NAD+): LNM86_01865.
  cis-3-Chloroallyl aldehyde => cis-3-Chloroacrylic acid. cis-3-Chloroallyl aldehyde + H2O <=> cis-3-Chloroacrylic acid + 2 H+ (R05238, EC 1.2.1.3). Catalysed by aldehyde dehydrogenase (NAD+): LNM86_01865.
